A KEGG organism pathway
Organism: Oceanobacillus zhaokaii (Prokaryotes > Bacteria > Bacilli > Oceanobacillus)
The steps and any description are KEGG's general ones. This genome's genes are matched to them by orthology.

[Interactions and regulation (reference wiring, genes placed by orthology)]
* CUC15_19200 [penP] inhibits beta-Lactam antibiotics.
* beta-Lactam antibiotics inhibits CUC15_10495 [mrcA], CUC15_12645 [pbp1b], CUC15_07320 [pbp2A] and CUC15_01950 [abcA].
* beta-Lactam antibiotics indirectly activates CUC15_17975 [oppA] group (CUC15_17975 [oppA], CUC15_18045 [oppA], CUC15_18500 [oppA], CUC15_17970 [oppB], CUC15_18040 [oppB], CUC15_17965 [oppC], CUC15_18035 [oppC], CUC15_17960 [oppD], CUC15_18030 [oppD], CUC15_17955 [oppF], CUC15_18025 [oppF]).
* CUC15_17975 [oppA] group indirectly activates CUC15_02525 [nagZ]/CUC15_14455 [nagZ].

[Genes]
* CUC15_02525: beta-N-acetylhexosaminidase [K01207; EC 3.2.1.52]
* CUC15_14455: beta-N-acetylhexosaminidase [K01207; EC 3.2.1.52]
* CUC15_17975: ABC transporter substrate-binding protein [K15580]
* CUC15_18045: peptide ABC transporter substrate-binding protein [K15580]
* CUC15_18500: peptide ABC transporter substrate-binding protein [K15580]
* CUC15_17970: peptide ABC transporter permease [K15581]
* CUC15_18040: peptide ABC transporter permease [K15581]
* CUC15_17965: diguanylate cyclase [K15582]
* CUC15_18035: ABC transporter permease [K15582]
* CUC15_17960: peptide ABC transporter ATP-binding protein [K15583]
* CUC15_18030: peptide ABC transporter ATP-binding protein [K15583]
* CUC15_17955: oligopeptide ABC transporter ATP-binding protein OppF [K10823]
* CUC15_18025: peptide ABC transporter ATP-binding protein [K10823]
* CUC15_19200: class A beta-lactamase [K17836; EC 3.5.2.6]
* CUC15_01950: multidrug ABC transporter permease [K18104; EC 7.6.2.2]
* CUC15_10495: penicillin-binding protein [K05366; EC 2.4.99.28, 3.4.16.4]
* CUC15_12645: penicillin-binding protein [K03693]
* CUC15_07320: penicillin-binding protein [K12555; EC 2.4.99.28, 3.4.16.4]

The pathway described above: beta-Lactam resistance - Oceanobacillus zhaokaii
KEGG pathway ocn01501
Class: Human Diseases > Drug resistance: antimicrobial
